Protein modification > phosphorylation > AGC protein kinase superfamily > protein kinase (PDK)
Punica granatum, MapMan bin assignment (PLAZA 5.0)

Identifier: 18.4.6.2
Parent bin: Protein modification > phosphorylation > AGC protein kinase superfamily

Genes assigned to this bin (1):
- PGR044G1457
